One subsystem of iMM1865 (Mouse-GEM), a genome-scale metabolic model of Mus musculus: 93 reactions and 38 genes.

1. Leukotriene C4 carboxypeptidase
   H2O + Leukotriene C4 <=> Glycine + Leukotriene F4  (cytoplasm)

2. Leukotriene D4 dipeptidase, EC 3.4.14.6
   H2O + Leukotriene D4 <=> Glycine + Leukotriene E4  (cytoplasm)

3. Gamma-glutamyltransferase, EC 2.3.2.-
   L-Glutamate + Leukotriene E4 <=> H2O + Leukotriene F4  (cytoplasm)

4. Leukotriene C4 synthase, EC 4.4.1.20
   Reduced Glutathione + Leukotriene A4 => Leukotriene C4  (endoplasmic_reticulum)
   Genes: Ltc4s or Mgst3 or Mgst2

5. Gamma-glutamyltransferase 5, EC 3.4.19.14
   H2O + Leukotriene C4 <=> L-Glutamate + Leukotriene D4  (endoplasmic_reticulum)
   Genes: Ggt5

6. Cytochrome P450 4B1
   Arachidonate + H+ + NADPH + Oxygen => NADP+ + H2O + 12 Hydroxy Arachidonic Acid  (endoplasmic_reticulum)
   Genes: Cyp2f2

7. Cytochrome p450 4F12/4F2
   Arachidonate + H+ + NADPH + Oxygen => NADP+ + H2O + W-Hydroxyl Arachidonic Acid  (endoplasmic_reticulum)
   Genes: Cyp4f14

8. Cytochrome p450 4F12/4F2
   H+ + NADPH + Oxygen + Leukotriene B4 => NADP+ + H2O + W-Hydroxyl Leukotriene B4  (endoplasmic_reticulum)
   Genes: Cyp4f13 or Cyp4f18 or Cyp4f14

9. Cytochrome p450 leukotriene B4
   NADPH + 1.5 Oxygen + W-Hydroxyl Leukotriene B4 => NADP+ + 2 H2O + W-Carboxy Leukotriene B4  (endoplasmic_reticulum)

10. Aldehyde Dehydrogenase (NAD+)
   NAD+ + H2O + 20-Oxo-Leukotriene B4 <=> 2 H+ + NADH + W-Carboxy Leukotriene B4  (endoplasmic_reticulum)
   Genes: Aldh3a2 or Aldh3a1

11. RE3016
   H+ + H2O + W-Carboxy Leukotriene B4 <=> 20-Trihydroxy-Leukotriene-B4  (endoplasmic_reticulum)

12. Alcohol Dehydrogenase
   NAD+ + W-Hydroxyl Leukotriene B4 <=> H+ + NADH + 20-Oxo-Leukotriene B4  (endoplasmic_reticulum)

13. RE3017
   H2O + 20-Oxo-Leukotriene B4 <=> 20-Dihydroxyleukotriene B4  (endoplasmic_reticulum)

14. Leukotriene-B4 20-Monooxygenase
   H+ + NADPH + Oxygen + 20-Dihydroxyleukotriene B4 => NADP+ + H2O + 20-Trihydroxy-Leukotriene-B4  (endoplasmic_reticulum)
   Genes: Cyp4f18 or Cyp4f13 or Cyp4f39

15. Leukotriene-B4 20-Monooxygenase
   H+ + NADPH + Oxygen + W-Hydroxyl Leukotriene B4 => NADP+ + H2O + 20-Dihydroxyleukotriene B4  (endoplasmic_reticulum)
   Genes: Cyp4f18 or Cyp4f13 or Cyp4f39

16. Cytochrome p450 4F8
   Arachidonate + H+ + NADPH + Oxygen => NADP+ + H2O + 18 Hydroxy Arachidonic Acid  (endoplasmic_reticulum)
   Genes: Cyp4f15

17. Prostaglandin G/H synthase
   Arachidonate + H+ + NADPH + 2 Oxygen => NADP+ + H2O + Prostaglandin H2  (endoplasmic_reticulum)
   Genes: Ptgs2 or Ptgs1

18. Prostaglandin-H2 D-isomerase [Precursor], EC 5.3.99.2
   Prostaglandin H2 <=> Prostaglandin D2  (endoplasmic_reticulum)
   Genes: Ptgds or Hpgds

19. RE2079
   Prostaglandin D2 <=> H2O + Prostaglandin J2  (endoplasmic_reticulum)

20. RE3421
   Prostaglandin J2 <=> Delta12-Prostaglandin J2  (endoplasmic_reticulum)

21. RE3524
   Prostaglandin D2 <=> H2O + Delta12-Prostaglandin J2  (endoplasmic_reticulum)

22. Prostaglandin E synthase, EC 5.3.99.3
   Prostaglandin H2 <=> Prostaglandin E2  (endoplasmic_reticulum)
   Genes: Ptges2 or Ptges

23. Prostaglandin I2 synthase, EC 5.3.99.4
   Prostaglandin H2 <=> Prostaglandin I2  (endoplasmic_reticulum)
   Genes: Ptgis

24. RE2958
   H2O + Prostaglandin I2 <=> 6-Oxo-Prostaglandin F1Alpha  (endoplasmic_reticulum)

25. Thromboxane-A synthase, EC 5.3.99.5
   Prostaglandin H2 => Thromboxane A2  (endoplasmic_reticulum)
   Genes: Tbxas1

26. HMR 1315
   H2O + Thromboxane A2 <=> 9S,11,15S-Trihydroxy-Thromboxa-5Z,13E-Dien-1-Oic Acid  (endoplasmic_reticulum)

27. RE1978
   H2O + Anandamide <=> Arachidonate + Ethanolamine  (cytoplasm)

28. Arachidonate 12-lipoxygenase
   Oxygen + Arachidonate => 12-Hydroperoxyeicosa-5,8,10,14-tetraenoate  (cytoplasm)
   Genes: Alox12

29. Arachidonate 15-lipoxygenase, EC 1.13.11.33
   Oxygen + Arachidonate => 15S-Hydroperoxyeicosatetraenoate  (cytoplasm)
   Genes: Alox8 or Alox15

30. RE3490
   15S-Hydroperoxyeicosatetraenoate <=> H2O + 15(S)-(15R)-15-Hydroxyeicosa-5Z,8Z,11Z,13E,17Z-Pentaenoate  (cytoplasm)

31. Arachidonate 5-lipoxygenase, EC 1.13.11.34
   Oxygen + Arachidonate => 5(S)-Hydroperoxyeicosatetraenoic Acid  (cytoplasm)
   Genes: Alox5

32. Arachidonate 5-lipoxygenase, EC 1.13.11.34
   5(S)-Hydroperoxyeicosatetraenoic Acid => H2O + Leukotriene A4  (cytoplasm)
   Genes: Alox5

33. Leukotriene A-4 hydrolase, EC 3.3.2.6
   H2O + Leukotriene A4 => Leukotriene B4  (cytoplasm)
   Genes: Lta4h

34. Carbonyl Reductase (NADPH)
   NAD+ + Leukotriene B4 <=> H+ + NADH + 12-Oxo-Leukotriene B4  (cytoplasm)
   Genes: Cbr3 or Cbr1

35. RE3430C
   H+ + NADH + 12-Oxo-Leukotriene B4 <=> NAD+ + 10,11-Dihydro-12-Oxo-Ltb4  (cytoplasm)
   Genes: Cbr1

36. Carbonyl Reductase (NADPH)
   H+ + NADPH + 10,11-Dihydro-12-Oxo-Ltb4 <=> NADP+ + 10,11-Dihydro-Leukotriene B4  (cytoplasm)
   Genes: Cbr3 or Cbr1

37. RE3431
   10,11-Dihydro-Leukotriene B4 <=> 10,11-Dihydro-12-Epi-Leukotriene B4  (cytoplasm)

38. Leukotriene-B4 20-Monooxygenase
   Oxygen + H+ + NADPH + 10,11-Dihydro-12-Epi-Leukotriene B4 => H2O + NADP+ + 20-Oh-10,11-Dihydro-Leukotriene B4  (cytoplasm)

39. Leukotriene-B4 20-Monooxygenase
   Oxygen + H+ + NADPH + 20-Oh-10,11-Dihydro-Leukotriene B4 => H2O + NADP+ + 10,11-Dihydro-20-Dihydroxy-Leukotriene B4  (cytoplasm)

40. Leukotriene-B4 20-Monooxygenase
   Oxygen + H+ + NADPH + 10,11-Dihydro-20-Dihydroxy-Leukotriene B4 => H2O + NADP+ + 10,11-Dihydro-20-Trihydroxy-Leukotriene B4  (cytoplasm)

41. RE3437
   10,11-Dihydro-20-Trihydroxy-Leukotriene B4 <=> H2O + H+ + 20-COOH-10,11-Dihydro-Leukotriene B4  (cytoplasm)

42. Carbonyl Reductase (NADPH)
   H+ + NADPH + W-Carboxy Leukotriene B4 <=> NADP+ + 20-COOH-10,11-Dihydro-Leukotriene B4  (cytoplasm)
   Genes: Cbr3 or Cbr1

43. Prostaglandin G/H synthase
   2 Oxygen + H+ + NADPH + Arachidonate => H2O + NADP+ + Prostaglandin H2  (cytoplasm)
   Genes: Ptgs2 or Ptgs1

44. Prostaglandin-H2 D-isomerase [Precursor], EC 5.3.99.2
   Prostaglandin H2 <=> Prostaglandin D2  (cytoplasm)
   Genes: Ptgds or Hpgds

45. RE3422
   Prostaglandin D2 <=> H2O + 15-Deoxy-Pgd2  (cytoplasm)

46. (5Z, 13E)- (15S)-9Alpha, 11Alpha, 15-Trihydroxyprosta-5, 13-Dienoate:NADP+ 11-Oxidoreductase
   H+ + NADPH + Prostaglandin D2 <=> NADP+ + Prostaglandin F2Alpha  (cytoplasm)
   Genes: Akr1c18

47. Prostaglandin-F Synthase
   NADP+ + Prostaglandin F2Alpha <=> H+ + NADPH + Prostaglandin H2  (cytoplasm)

48. Thromboxane-A Synthase
   Prostaglandin H2 <=> 2 H+ + Malonic Dialdehyde + (12S)-12-hydroxyheptadeca-5,8,10-trienoic acid (12S-HHT)  (cytoplasm)

49. Prostaglandin E synthase, EC 5.3.99.3
   Prostaglandin H2 => Prostaglandin E2  (cytoplasm)
   Genes: Ptges3 or Ptges2 or Ptges

50. Carbonyl reductase [NADPH] 1, EC 1.1.1.189
   H+ + NADPH + Prostaglandin E2 => NADP+ + Prostaglandin F2Alpha  (cytoplasm)
   Genes: Cbr1

51. Formation of 15-Keto-Prostaglandin F2A
   NAD+ + Prostaglandin F2Alpha <=> H+ + NADH + 15-Keto-Prostaglandin F2A  (cytoplasm)
   Genes: Hpgd

52. HMR 1325
   NAD+ + Prostaglandin F2Alpha => H+ + NADH + Prostaglandin H2  (cytoplasm)
   Genes: Akr1c18

53. RE2069
   Prostaglandin E2 <=> H2O + Prostaglandin-B2  (cytoplasm)

54. Prostaglandin-A1 Delta-Isomerase
   Prostaglandin-C2 <=> Prostaglandin-B2  (cytoplasm)

55. HMR 1321
   H2O + Prostaglandin-A2 <=> Prostaglandin E2  (cytoplasm)
   Genes: Rpp14 or Scarf2

56. HMR 1332
   H2O + Prostaglandin J2 <=> Prostaglandin D2  (cytoplasm)

57. RE2078
   Prostaglandin E2 <=> H2O + Prostaglandin-A2  (mitochondrion)

58. Carbonyl Reductase (NADPH)
   NAD+ + Leukotriene B4 <=> H+ + NADH + 12-Oxo-Leukotriene B4  (mitochondrion)
   Genes: Dhrs4

59. RE3430
   H+ + NADH + 12-Oxo-Leukotriene B4 <=> NAD+ + 10,11-Dihydro-12-Oxo-Ltb4  (mitochondrion)

60. Carbonyl Reductase (NADPH)
   H+ + NADPH + 10,11-Dihydro-12-Oxo-Ltb4 <=> NADP+ + 10,11-Dihydro-12-Epi-Leukotriene B4  (mitochondrion)
   Genes: Dhrs4

61. Carbonyl Reductase (NADPH)
   NAD+ + Leukotriene B4 <=> H+ + NADH + 12-Oxo-Leukotriene B4  (peroxisome)
   Genes: Dhrs4

62. RE3430
   H+ + NADH + 12-Oxo-Leukotriene B4 <=> NAD+ + 10,11-Dihydro-12-Oxo-Ltb4  (peroxisome)

63. Carbonyl Reductase (NADPH)
   H+ + NADPH + 10,11-Dihydro-12-Oxo-Ltb4 <=> NADP+ + 10,11-Dihydro-12-Epi-Leukotriene B4  (peroxisome)
   Genes: Dhrs4

64. Alcohol Dehydrogenase
   NAD+ + W-Hydroxyl Leukotriene B4 <=> H+ + NADH + 20-Oxo-Leukotriene B4  (mitochondrion)
   Genes: Adhfe1

65. Aldehyde Dehydrogenase (NAD+)
   H2O + NAD+ + 20-Oxo-Leukotriene B4 <=> 2 H+ + NADH + W-Carboxy Leukotriene B4  (mitochondrion)
   Genes: Aldh2 or Aldh1b1 or Aldh7a1

66. Carbonyl Reductase (NADPH)
   H+ + NADPH + W-Carboxy Leukotriene B4 <=> NADP+ + 20-COOH-10,11-Dihydro-Leukotriene B4  (mitochondrion)
   Genes: Dhrs4

67. Aldehyde Dehydrogenase (NAD+)
   H2O + NAD+ + 20-Oxo-Leukotriene B4 <=> 2 H+ + NADH + W-Carboxy Leukotriene B4  (cytoplasm)
   Genes: Aldh9a1 or Aldh3a1

68. Carbonyl Reductase (NADPH)
   NADP+ + 6-Trans-Leukotriene B4 (5S,12R-Dihydroxy-6E,8E,10E,14Z-Eicosatetraenoic Acid) <=> H+ + NADPH + 5-Oxo-6-Trans-Leukotriene B4  (cytoplasm)
   Genes: Cbr3 or Cbr1

69. RE3423
   Delta12-Prostaglandin J2 <=> H2O + 15-Deoxy-Prostaglandin J2  (cytoplasm)

70. RE2080
   Prostaglandin J2 <=> H2O + 15-Deoxy-Prostaglandin J2  (cytoplasm)

71. Arachidonate 5-Lipoxygenase
   Oxygen + Timnodonic Acid C20:5, N-3 => 5-Hydroperoxy-Epa  (cytoplasm)

72. RE3486
   5-Hydroperoxy-Epa <=> H2O + Leukotriene A5  (cytoplasm)

73. Leukotriene-A4 Hydrolase
   H2O + Leukotriene A5 <=> Leukotriene B5  (cytoplasm)

74. RE3493
   2 H+ + 5-Hydroperoxy-Epa <=> H2O + (+-)-5-Hydroxy-6E,8Z,11Z,14Z,17Z-Eicosapentaenoic Acid  (cytoplasm)

75. Prostaglandin-Endoperoxide Synthase
   Oxygen + Timnodonic Acid C20:5, N-3 => 15(S)-Hydroperoxy-Epe  (cytoplasm)

76. Prostaglandin-Endoperoxide Synthase
   Oxygen + Timnodonic Acid C20:5, N-3 => 15(S)-Hydroperoxy-Epe  (endoplasmic_reticulum)
   Genes: Ptgs1 or Ptgs2

77. Prostaglandin-E Synthase
   Prostaglandin H3 <=> Prostaglandin-E3  (cytoplasm)

78. RE3566
   Prostaglandin-A2 <=> Prostaglandin-C2  (cytoplasm)

79. Prostaglandin-E Synthase
   Prostaglandin H1 <=> Prostaglandin E1  (cytoplasm)

80. RE3568
   Prostaglandin E1 <=> H2O + Prostaglandin-A1  (cytoplasm)

81. RE3556, EC 5.3.3.9
   Prostaglandin-A1 <=> Prostaglandin-C1  (cytoplasm)

82. Prostaglandin-A1 Delta-Isomerase
   Prostaglandin-C1 <=> Prostaglandin-B1  (cytoplasm)

83. Carbonyl Reductase (NADPH)
   H+ + NADPH + W-Carboxy Leukotriene B4 <=> NADP+ + 20-COOH-10,11-Dihydro-Leukotriene B4  (peroxisome)
   Genes: Dhrs4

84. Formation of Thromboxane B2
   H2O + Thromboxane A2 <=> Thromboxane B2  (cytoplasm)

85. NAD Dependent 11-Hydroxythromboxane B2 Dehydrogenase
   NAD+ + Thromboxane B2 => H+ + NADH + 11-Dehydrothromboxane B2  (cytoplasm)

86. HMR 1317
   H+ + NADH + 11-Dehydrothromboxane B2 <=> NAD+ + 9S,11,15S-Trihydroxy-Thromboxa-5Z,13E-Dien-1-Oic Acid  (cytoplasm)

87. Prostaglandin-Endoperoxide Synthase
   Arachidonate + 2 Oxygen => Prostaglandin-G2  (endoplasmic_reticulum)
   Genes: Ptgs2 or Ptgs1

88. Prostaglandin-Endoperoxide Synthase
   2 H+ + Prostaglandin-G2 => H2O + Prostaglandin H2  (endoplasmic_reticulum)
   Genes: Ptgs2 or Ptgs1

89. HMR 1318
   6-Oxo-Prostaglandin F1Alpha <=> H2O + Prostaglandin I2  (cytoplasm)

90. HMR 1373
   Delta12-Prostaglandin J2 <=> Prostaglandin J2  (cytoplasm)

91. Arachidonate 15-Lipoxygenase
   Oxygen + Dihomo-Gamma-Linolenate => 15-Hydroperoxyeicosa-8Z,11Z,13E-Trienoate  (cytoplasm)
   Genes: Alox15 or Alox8

92. RE3570
   2 H+ + 15-Hydroperoxyeicosa-8Z,11Z,13E-Trienoate <=> H2O + 15-Hydroxy-(8Z,11Z,13E)-Eicosatrienoate  (cytoplasm)

93. Prostaglandin-Endoperoxide Synthase
   2 Oxygen + Dihomo-Gamma-Linolenate => Prostaglandin G1  (cytoplasm)
   Genes: Ptgs2 or Ptgs1

Genes: Alox12, Alox8, Alox15, Alox5, Cbr1, Ggt5, Lta4h, Ltc4s, Mgst3, Mgst2, Cyp2f2, Cyp4f14, Cyp4f13, Cyp4f18, Cyp4f15, Ptgds, Hpgds, Ptges2, Ptges, Ptgis, Ptgs2, Ptgs1, Tbxas1, Cbr3, Dhrs4, Adhfe1, Aldh9a1, Aldh3a1, Aldh2, Aldh1b1, Aldh7a1, Aldh3a2, Cyp4f39, Hpgd, Ptges3, Rpp14, Scarf2, Akr1c18

Subsystem: Eicosanoid metabolism